Protein biosynthesis > organelle machinery > plastidial ribosome > plastidial ribosome-associated proteins
Miscanthus sinensis, MapMan bin assignment (PLAZA 5.0)

Identifier: 17.7.2.3
Parent bin: Protein biosynthesis > organelle machinery > plastidial ribosome
Child terms with annotated genes: Protein biosynthesis > organelle machinery > plastidial ribosome > plastidial ribosome-associated proteins > hibernation-promoting factor (PSRP1) (1); Protein biosynthesis > organelle machinery > plastidial ribosome > plastidial ribosome-associated proteins > ribosome biogenesis factor (PAC) (1); Protein biosynthesis > organelle machinery > plastidial ribosome > plastidial ribosome-associated proteins > ribosome biogenesis factor (CRASS) (2); Protein biosynthesis > organelle machinery > plastidial ribosome > plastidial ribosome-associated proteins > ribosome biogenesis factor (RsgA) (2); Protein biosynthesis > organelle machinery > plastidial ribosome > plastidial ribosome-associated proteins > ribosome biogenesis factor (CGL20) (2); Protein biosynthesis > organelle machinery > plastidial ribosome > plastidial ribosome-associated proteins > ribosome biogenesis factor (RBF1) (2); Protein biosynthesis > organelle machinery > plastidial ribosome > plastidial ribosome-associated proteins > ribosome biogenesis GTPase (RgbA) (2)

Protein biosynthesis > organelle machinery > plastidial ribosome > plastidial ribosome-associated proteins > hibernation-promoting factor (PSRP1) (1):
- Misin16G026800

Protein biosynthesis > organelle machinery > plastidial ribosome > plastidial ribosome-associated proteins > ribosome biogenesis factor (PAC) (1):
- Misin17G131100

Protein biosynthesis > organelle machinery > plastidial ribosome > plastidial ribosome-associated proteins > ribosome biogenesis factor (CRASS) (2):
Misin07G511100 Misin08G290100

Protein biosynthesis > organelle machinery > plastidial ribosome > plastidial ribosome-associated proteins > ribosome biogenesis factor (RsgA) (2):
Misin11G043300, Misin12G051800

Protein biosynthesis > organelle machinery > plastidial ribosome > plastidial ribosome-associated proteins > ribosome biogenesis factor (CGL20) (2):
Misin08G199400, Misin07G403400

Protein biosynthesis > organelle machinery > plastidial ribosome > plastidial ribosome-associated proteins > ribosome biogenesis factor (RBF1) (2):
- Misin19G026000
- Misin18G027600

Protein biosynthesis > organelle machinery > plastidial ribosome > plastidial ribosome-associated proteins > ribosome biogenesis GTPase (RgbA) (2):
- Misin16G161300
- Misin17G148400
